L-arginine biosynthesis in Neorhizobium galegae bv. orientalis str. HAMBI 540

Class: Amino-acid biosynthesis. Proteins placed by automatic annotation (unreviewed entries).

Sub-pathway: N(2)-acetyl-L-ornithine from L-glutamate
Step 1 of 4: amino-acid N-acetyltransferase (EC 2.3.1.1); glutamate N-acetyltransferase (EC 2.3.1.35). Genes: argJ (RG540_CH03920, A0A068SKG1)
  L-glutamate + acetyl-CoA = N-acetyl-L-glutamate + CoA + H(+) [RHEA:24292]
  N(2)-acetyl-L-ornithine + L-glutamate = N-acetyl-L-glutamate + L-ornithine [RHEA:15349]
Step 2 of 4: acetylglutamate kinase (EC 2.7.2.8). Genes: argB (RG540_CH00650, A0A068SJR9)
  N-acetyl-L-glutamate + ATP = N-acetyl-L-glutamyl 5-phosphate + ADP [RHEA:14629]
Step 3 of 4: N-acetyl-gamma-glutamyl-phosphate reductase (EC 1.2.1.38). Genes: forM (RG540_CH11590, A0A068SNK2)
  N-acetyl-L-glutamate 5-semialdehyde + phosphate + NADP(+) = N-acetyl-L-glutamyl 5-phosphate + NADPH + H(+) [RHEA:21588]
Step 4 of 4: acetylornithine transaminase (EC 2.6.1.11). Genes: argD (RG540_CH01170, A0A068SJU7)
  N(2)-acetyl-L-ornithine + 2-oxoglutarate = N-acetyl-L-glutamate 5-semialdehyde + L-glutamate [RHEA:18049]

Sub-pathway: carbamoyl phosphate from bicarbonate
Step 1 of 1: carbamoyl-phosphate synthase (glutamine-hydrolyzing) (EC 6.3.5.5). Genes: carA (RG540_CH24590, A0A068SU58)
  hydrogencarbonate + L-glutamine + 2 ATP + H2O = carbamoyl phosphate + L-glutamate + 2 ADP + phosphate + 2 H(+) [RHEA:18633]
  L-glutamine + H2O = L-glutamate + NH4(+) [RHEA:15889]
Step 1 of 1: carbamoyl-phosphate synthase (glutamine-hydrolyzing) (EC 6.3.5.5); carbamoyl-phosphate synthase (ammonia) (EC 6.3.4.16). Genes: carB (RG540_CH24720, A0A068SQZ1)
  hydrogencarbonate + L-glutamine + 2 ATP + H2O = carbamoyl phosphate + L-glutamate + 2 ADP + phosphate + 2 H(+) [RHEA:18633]
  hydrogencarbonate + NH4(+) + 2 ATP = carbamoyl phosphate + 2 ADP + phosphate + 2 H(+) [RHEA:18029]

Sub-pathway: L-arginine from L-ornithine and carbamoyl phosphate
Step 2 of 3: argininosuccinate synthase (EC 6.3.4.5). Genes: argG (RG540_CH37060, A0A068SUL7)
  L-citrulline + L-aspartate + ATP = 2-(N(omega)-L-arginino)succinate + AMP + diphosphate + H(+) [RHEA:10932]
Step 3 of 3: argininosuccinate lyase (EC 4.3.2.1). Genes: argH (RG540_CH35900, A0A068SU57), argH (RG540_CH42420, A0A068SZ34)
  2-(N(omega)-L-arginino)succinate = fumarate + L-arginine [RHEA:24020]
